Organism: Eutrema salsugineum
Source: PlantRegMap
Method: promoter scan with the factor's binding motif, no further support

Genes with the motif in their promoter (355):
Thhalv10000011m.g, Thhalv10000204m.g, Thhalv10000375m.g, Thhalv10000443m.g, Thhalv10000549m.g, Thhalv10000584m.g, Thhalv10000852m.g, Thhalv10000866m.g, Thhalv10001114m.g, Thhalv10001162m.g, Thhalv10001207m.g, Thhalv10001236m.g, Thhalv10001386m.g, Thhalv10001391m.g, Thhalv10001395m.g, Thhalv10001461m.g, Thhalv10001510m.g, Thhalv10001666m.g, Thhalv10001739m.g, Thhalv10001762m.g, Thhalv10001823m.g, Thhalv10001984m.g, Thhalv10002005m.g, Thhalv10002072m.g, Thhalv10002074m.g,
Thhalv10002126m.g, Thhalv10002183m.g, Thhalv10002223m.g, Thhalv10002261m.g, Thhalv10002296m.g, Thhalv10002359m.g, Thhalv10002375m.g, Thhalv10002422m.g, Thhalv10002711m.g, Thhalv10002757m.g, Thhalv10002780m.g, Thhalv10002965m.g, Thhalv10003004m.g, Thhalv10003212m.g, Thhalv10003229m.g, Thhalv10003280m.g, Thhalv10003335m.g, Thhalv10003446m.g, Thhalv10003521m.g, Thhalv10003563m.g, Thhalv10003588m.g, Thhalv10003617m.g, Thhalv10003678m.g, Thhalv10003717m.g, Thhalv10003971m.g,
Thhalv10003988m.g, Thhalv10004206m.g, Thhalv10004360m.g, Thhalv10004470m.g, Thhalv10004534m.g, Thhalv10004626m.g, Thhalv10004627m.g, Thhalv10004633m.g, Thhalv10004851m.g, Thhalv10004901m.g, Thhalv10004943m.g, Thhalv10004958m.g, Thhalv10005107m.g, Thhalv10005353m.g, Thhalv10005407m.g, Thhalv10005455m.g, Thhalv10005462m.g, Thhalv10005549m.g, Thhalv10005591m.g, Thhalv10005598m.g, Thhalv10005627m.g, Thhalv10005669m.g, Thhalv10006060m.g, Thhalv10006333m.g, Thhalv10006375m.g,
Thhalv10006394m.g, Thhalv10006452m.g, Thhalv10006785m.g, Thhalv10006911m.g, Thhalv10006981m.g, Thhalv10007035m.g, Thhalv10007099m.g, Thhalv10007267m.g, Thhalv10007304m.g, Thhalv10007492m.g, Thhalv10007516m.g, Thhalv10007556m.g, Thhalv10007606m.g, Thhalv10007714m.g, Thhalv10007797m.g, Thhalv10007837m.g, Thhalv10007949m.g, Thhalv10008053m.g, Thhalv10008193m.g, Thhalv10008196m.g, Thhalv10008214m.g, Thhalv10008258m.g, Thhalv10008334m.g, Thhalv10008398m.g, Thhalv10008470m.g,
Thhalv10008768m.g, Thhalv10008804m.g, Thhalv10009109m.g, Thhalv10009229m.g, Thhalv10009269m.g, Thhalv10009282m.g, Thhalv10009325m.g, Thhalv10009502m.g, Thhalv10009533m.g, Thhalv10009622m.g, Thhalv10009667m.g, Thhalv10009818m.g, Thhalv10009866m.g, Thhalv10009868m.g, Thhalv10009882m.g, Thhalv10009948m.g, Thhalv10009983m.g, Thhalv10010037m.g, Thhalv10010078m.g, Thhalv10010151m.g, Thhalv10010152m.g, Thhalv10010366m.g, Thhalv10010440m.g, Thhalv10010443m.g, Thhalv10010457m.g,
Thhalv10010537m.g, Thhalv10010620m.g, Thhalv10010844m.g, Thhalv10010948m.g, Thhalv10010950m.g, Thhalv10010957m.g, Thhalv10011023m.g, Thhalv10011094m.g, Thhalv10011178m.g, Thhalv10011398m.g, Thhalv10011481m.g, Thhalv10011587m.g, Thhalv10011814m.g, Thhalv10011902m.g, Thhalv10012034m.g, Thhalv10012052m.g, Thhalv10012223m.g, Thhalv10012234m.g, Thhalv10012277m.g, Thhalv10012282m.g, Thhalv10012288m.g, Thhalv10012293m.g, Thhalv10012355m.g, Thhalv10012397m.g, Thhalv10012443m.g,
Thhalv10012522m.g, Thhalv10012605m.g, Thhalv10012613m.g, Thhalv10012759m.g, Thhalv10012847m.g, Thhalv10012967m.g, Thhalv10013016m.g, Thhalv10013096m.g, Thhalv10013110m.g, Thhalv10013241m.g, Thhalv10013246m.g, Thhalv10013250m.g, Thhalv10013474m.g, Thhalv10013482m.g, Thhalv10013509m.g, Thhalv10013554m.g, Thhalv10013615m.g, Thhalv10013737m.g, Thhalv10013772m.g, Thhalv10013804m.g, Thhalv10013876m.g, Thhalv10013948m.g, Thhalv10014018m.g, Thhalv10014166m.g, Thhalv10014185m.g,
Thhalv10014458m.g, Thhalv10014544m.g, Thhalv10014692m.g, Thhalv10014727m.g, Thhalv10014755m.g, Thhalv10015068m.g, Thhalv10015109m.g, Thhalv10015111m.g, Thhalv10015154m.g, Thhalv10015228m.g, Thhalv10015269m.g, Thhalv10015387m.g, Thhalv10015543m.g, Thhalv10015583m.g, Thhalv10015613m.g, Thhalv10015737m.g, Thhalv10015796m.g, Thhalv10016019m.g, Thhalv10016027m.g, Thhalv10016053m.g, Thhalv10016110m.g, Thhalv10016252m.g, Thhalv10016577m.g, Thhalv10016711m.g, Thhalv10016737m.g,
Thhalv10016917m.g, Thhalv10017241m.g, Thhalv10017287m.g, Thhalv10017328m.g, Thhalv10017501m.g, Thhalv10017678m.g, Thhalv10017679m.g, Thhalv10017847m.g, Thhalv10017966m.g, Thhalv10018028m.g, Thhalv10018033m.g, Thhalv10018128m.g, Thhalv10018325m.g, Thhalv10018468m.g, Thhalv10018502m.g, Thhalv10018578m.g, Thhalv10018628m.g, Thhalv10018693m.g, Thhalv10018954m.g, Thhalv10018968m.g, Thhalv10019154m.g, Thhalv10019224m.g, Thhalv10019264m.g, Thhalv10019313m.g, Thhalv10019470m.g,
Thhalv10019544m.g, Thhalv10019561m.g, Thhalv10019566m.g, Thhalv10019570m.g, Thhalv10019606m.g, Thhalv10019613m.g, Thhalv10019713m.g, Thhalv10019827m.g, Thhalv10019839m.g, Thhalv10019901m.g, Thhalv10020025m.g, Thhalv10020105m.g, Thhalv10020132m.g, Thhalv10020278m.g, Thhalv10020350m.g, Thhalv10020391m.g, Thhalv10020530m.g, Thhalv10020606m.g, Thhalv10020849m.g, Thhalv10020940m.g, Thhalv10021033m.g, Thhalv10021130m.g, Thhalv10021276m.g, Thhalv10021286m.g, Thhalv10021402m.g,
Thhalv10021444m.g, Thhalv10021480m.g, Thhalv10021498m.g, Thhalv10021511m.g, Thhalv10021531m.g, Thhalv10021580m.g, Thhalv10021710m.g, Thhalv10021755m.g, Thhalv10021756m.g, Thhalv10021768m.g, Thhalv10021858m.g, Thhalv10021928m.g, Thhalv10022021m.g, Thhalv10022151m.g, Thhalv10022205m.g, Thhalv10022334m.g, Thhalv10022351m.g, Thhalv10022413m.g, Thhalv10022464m.g, Thhalv10022524m.g, Thhalv10022599m.g, Thhalv10022666m.g, Thhalv10022685m.g, Thhalv10022710m.g, Thhalv10022797m.g,
Thhalv10022798m.g, Thhalv10022807m.g, Thhalv10023146m.g, Thhalv10023157m.g, Thhalv10023214m.g, Thhalv10023282m.g, Thhalv10023354m.g, Thhalv10023475m.g, Thhalv10023484m.g, Thhalv10023578m.g, Thhalv10023638m.g, Thhalv10023848m.g, Thhalv10023860m.g, Thhalv10023918m.g, Thhalv10023976m.g, Thhalv10023984m.g, Thhalv10023987m.g, Thhalv10024048m.g, Thhalv10024052m.g, Thhalv10024431m.g, Thhalv10024514m.g, Thhalv10024896m.g, Thhalv10025154m.g, Thhalv10025287m.g, Thhalv10025402m.g,
Thhalv10025467m.g, Thhalv10025612m.g, Thhalv10025620m.g, Thhalv10025677m.g, Thhalv10025828m.g, Thhalv10026026m.g, Thhalv10026163m.g, Thhalv10026375m.g, Thhalv10026415m.g, Thhalv10026472m.g, Thhalv10026521m.g, Thhalv10026651m.g, Thhalv10026676m.g, Thhalv10026783m.g, Thhalv10026797m.g, Thhalv10026868m.g, Thhalv10026889m.g, Thhalv10026901m.g, Thhalv10027026m.g, Thhalv10027108m.g, Thhalv10027113m.g, Thhalv10027114m.g, Thhalv10027186m.g, Thhalv10027231m.g, Thhalv10027250m.g,
Thhalv10027384m.g, Thhalv10027398m.g, Thhalv10027448m.g, Thhalv10027505m.g, Thhalv10027662m.g, Thhalv10027680m.g, Thhalv10027691m.g, Thhalv10027695m.g, Thhalv10027886m.g, Thhalv10027983m.g, Thhalv10028110m.g, Thhalv10028130m.g, Thhalv10028194m.g, Thhalv10028507m.g, Thhalv10028609m.g, Thhalv10028614m.g, Thhalv10028656m.g, Thhalv10028756m.g, Thhalv10028986m.g, Thhalv10029142m.g, Thhalv10029234m.g, Thhalv10029235m.g, Thhalv10029295m.g, Thhalv10029314m.g, Thhalv10029334m.g,
Thhalv10029387m.g, Thhalv10029409m.g, Thhalv10029424m.g, Thhalv10029451m.g, Thhalv10029489m.g

Regulon: Thhalv10025593m.g targets
